Glycolysis in Methanimicrococcus blatticola

Class: Carbohydrate degradation. Proteins placed by automatic annotation (unreviewed entries).

Sub-pathway: D-glyceraldehyde 3-phosphate and glycerone phosphate from D-glucose
Step 2 of 4: glucose-6-phosphate isomerase (EC 5.3.1.9). Genes: C7391_1384 (A0A484F2H9)
  alpha-D-glucose 6-phosphate = beta-D-fructose 6-phosphate [RHEA:11816]

Sub-pathway: D-glyceraldehyde 3-phosphate from glycerone phosphate
Step 1 of 1: triose-phosphate isomerase (EC 5.3.1.1). Genes: tpiA (C7391_0418, A0A484F6Z8)
  D-glyceraldehyde 3-phosphate = dihydroxyacetone phosphate [RHEA:18585]

Sub-pathway: pyruvate from D-glyceraldehyde 3-phosphate
Step 1 of 5: glyceraldehyde-3-phosphate dehydrogenase (phosphorylating) (EC 1.2.1.12); glyceraldehyde-3-phosphate dehydrogenase (NAD(P)(+)) (phosphorylating) (EC 1.2.1.59). Genes: gap (C7391_0055, A0A484F5C4)
  D-glyceraldehyde 3-phosphate + phosphate + NAD(+) = (2R)-3-phospho-glyceroyl phosphate + NADH + H(+) [RHEA:10300]
  D-glyceraldehyde 3-phosphate + phosphate + NADP(+) = (2R)-3-phospho-glyceroyl phosphate + NADPH + H(+) [RHEA:10296]
Step 2 of 5: phosphoglycerate kinase (EC 2.7.2.3). Genes: pgk (C7391_1058, A0A484F691)
  (2R)-3-phosphoglycerate + ATP = (2R)-3-phospho-glyceroyl phosphate + ADP [RHEA:14801]
Step 3 of 5: phosphoglycerate mutase (2,3-diphosphoglycerate-dependent) (EC 5.4.2.11); phosphoglycerate mutase (2,3-diphosphoglycerate-independent) (EC 5.4.2.12). Genes: apgM (C7391_1408, A0A484F2Y6), gpmI (C7391_1595, A0A484F4R0)
  (2R)-2-phosphoglycerate = (2R)-3-phosphoglycerate [RHEA:15901]
Step 4 of 5: phosphopyruvate hydratase (EC 4.2.1.11). Genes: eno (C7391_0138, A0A484F5K3)
  (2R)-2-phosphoglycerate = phosphoenolpyruvate + H2O [RHEA:10164]
